Organism: Roseivivax halotolerans. Proteins placed by automatic annotation (unreviewed entries).

Member: ferredoxin:protochlorophyllide reductase (ATP-dependent) (EC 1.3.7.7). Genes: bchN (SAMN05421853_101489, A0A1I5VFJ7), bchB (SAMN05421853_101490, A0A1I5VFP3), bchL (SAMN05421853_101492, A0A1I5VG01)
  chlorophyllide a + oxidized 2[4Fe-4S]-[ferredoxin] + 2 ADP + 2 phosphate = protochlorophyllide a + reduced 2[4Fe-4S]-[ferredoxin] + 2 ATP + 2 H2O [RHEA:28202]
Member: magnesium-protoporphyrin IX monomethyl ester (oxidative) cyclase (EC 1.14.13.81). Genes: acsF (SAMN05421853_101499, A0A1I5VG91)
  Mg-protoporphyrin IX 13-monomethyl ester + 3 NADPH + 3 O2 + 2 H(+) = 3,8-divinyl protochlorophyllide a + 3 NADP(+) + 5 H2O [RHEA:33235]

Pathway: bacteriochlorophyll biosynthesis (light-independent) (porphyrin-containing compound metabolism) in Roseivivax halotolerans.
